L-threonine biosynthesis in Actinopolyspora biskrensis

Class: Amino-acid biosynthesis. Proteins placed by automatic annotation (unreviewed entries).

Sub-pathway: L-threonine from L-aspartate
Step 1 of 5: aspartate kinase (EC 2.7.2.4). Genes: FHR84_003799 (A0A852Z352)
  L-aspartate + ATP = 4-phospho-L-aspartate + ADP [RHEA:23776]
Step 2 of 5: aspartate-semialdehyde dehydrogenase (EC 1.2.1.11). Genes: asd (FHR84_003800, A0A852ZEN6)
  L-aspartate 4-semialdehyde + phosphate + NADP(+) = 4-phospho-L-aspartate + NADPH + H(+) [RHEA:24284]
Step 3 of 5: homoserine dehydrogenase (EC 1.1.1.3). Genes: FHR84_002897 (A0A852Z1C0)
  L-homoserine + NAD(+) = L-aspartate 4-semialdehyde + NADH + H(+) [RHEA:15757]
  L-homoserine + NADP(+) = L-aspartate 4-semialdehyde + NADPH + H(+) [RHEA:15761]
Step 4 of 5: homoserine kinase (EC 2.7.1.39). Genes: thrB (FHR84_002899, A0A852YY65)
  L-homoserine + ATP = O-phospho-L-homoserine + ADP + H(+) [RHEA:13985]
Step 5 of 5: threonine synthase (EC 4.2.3.1). Genes: FHR84_002898 (A0A852Z010)
  O-phospho-L-homoserine + H2O = L-threonine + phosphate [RHEA:10840]
